A KEGG organism pathway
Organism: Paenibacillus hebaui QZ-Y1
The steps and any description are KEGG's general ones. This genome's genes are matched to them by orthology.
Only part of this genome's gene assignments is listed here.

## Reactions
4-Phospho-L-aspartate => L-Aspartate 4-semialdehyde. L-Aspartate 4-semialdehyde + Orthophosphate + NADP+ <=> 4-Phospho-L-aspartate + NADPH + H+ (R02291, EC 1.2.1.11). Catalysed by aspartate-semialdehyde dehydrogenase: asd (ACR32F_13850).
LL-2,6-Diaminoheptanedioate <=> meso-2,6-Diaminoheptanedioate (R02735, EC 5.1.1.7). Catalysed by diaminopimelate epimerase: dapF (ACR32F_22170).

The pathway described above: Lysine biosynthesis - Paenibacillus hebaui QZ-Y1
KEGG pathway pheb00300
Class: Metabolism > Amino acid metabolism
